Histidine biosynthesis in Wohlfahrtiimonas chitiniclastica BM-Y

Genome GCF_030062115.1 (Gammaproteobacteria); 9 of 11 orthologous groups present.

- PrsA, Phosphoribosylpyrophosphate synthetase (COG0462; EC 2.7.6.1): PE074_RS09325 (WP_008315224.1, 316 aa)
- HisG, ATP phosphoribosyltransferase (COG0040; EC 2.4.2.17): PE074_RS05425 (WP_008314075.1, 297 aa)
- HisI2, Phosphoribosyl-ATP pyrophosphohydrolase (COG0140; EC 3.6.1.31): PE074_RS05400 (WP_063455686.1, 454 aa)
- HisI1, Phosphoribosyl-AMP cyclohydrolase (COG0139; EC 3.5.4.19): PE074_RS05400 (WP_063455686.1, 454 aa)
- HisA, Phosphoribosylformimino-5-aminoimidazole carboxamide ribonucleotide (ProFAR) isomerase (COG0106; EC 5.3.1.16): PE074_RS05405 (WP_063455687.1, 244 aa)
- HisF, Imidazole glycerol-phosphate, synthase subunit (COG0107; EC 4.3.2.10): PE074_RS05400 (WP_063455686.1, 454 aa)
- HisB2, Imidazole glycerol-phosphate dehydratase (COG0131; EC 4.2.1.19): PE074_RS05410 (WP_063455688.1, 362 aa)
- HisB1/GmhB, Histidinol phosphatase, HAD superfamily (COG0241; EC 3.1.3.15): PE074_RS02600 (WP_008316072.1, 183 aa), PE074_RS05410 (WP_063455688.1, 362 aa)
- HisD, Histidinol dehydrogenase (COG0141; EC 1.1.1.23): PE074_RS05420 (WP_063455836.1, 431 aa)
Not found in this genome: HisH (COG0118), HIS2 (COG1387)
